AGORA2 Corynebacterium aurimucosum ATCC 700975: Aminosugar metabolism
Organism: Corynebacterium aurimucosum ATCC 700975
13 reactions and 11 genes.

1. Hexosaminidase, EC 3.2.1.52
   N,N-diacetylchitobiose + Water <=> 2 N-acetyl-D-glucosamine  (cytosol)
   Genes: g.2212.peg.1571
   MetaNetX MNXR5635

2. N-acetylmannosamine 6-phosphate epimerase, EC 5.1.3.9
   N-acetyl-D-mannosamine 6-phosphate(2-) <=> N-acetyl-D-glucosamine 6-phosphate(2-)  (cytosol)
   Genes: g.2212.peg.2056
   MetaNetX MNXR81674

3. N-Acetylglucosamine-6-Phosphate Deacetylase, EC 3.5.1.25
   N-acetyl-D-glucosamine 6-phosphate(2-) + Water => Acetate + D-Glucosamine 6-phosphate  (cytosol)
   Genes: g.2212.peg.1028
   Rhea 22939; KEGG R02059; MetaNetX MNXR95528

4. Glucosamine-6-Phosphate Deaminase, EC 3.5.99.6
   D-Glucosamine 6-phosphate + Water => D-Fructose 6-phosphate + Ammonium  (cytosol)
   Genes: g.2212.peg.1475
   Rhea 12175; KEGG R00765; MetaNetX MNXR99905

5. Glutamine-Fructose-6-Phosphate Transaminase, EC 2.6.1.16
   D-Fructose 6-phosphate + L-glutamine => D-Glucosamine 6-phosphate + L-glutamate  (cytosol)
   Genes: 548476.7.1440.peg
   MetaNetX MNXR100107

6. CDPglucose 4,6-hydro-lyase, EC 4.2.1.45
   CDPglucose => CDP-4-dehydro-6-deoxy-D-glucose + Water  (cytosol)
   Genes: g.2212.peg.170
   MetaNetX MNXR15051

7. UDP-N-Acetylglucosamine Diphosphorylase, EC 2.7.7.23
   N-Acetyl-D-glucosamine 1-phosphate + proton + UTP => Diphosphate + UDP-N-acetyl-alpha-D-glucosamine(2-)  (cytosol)
   Genes: 548476.7.433_5_4.peg
   MetaNetX MNXR105033

8. UDP-N-acetylglucosamine 2-epimerase, EC 5.1.3.14
   UDP-N-acetyl-alpha-D-glucosamine(2-) <=> UDP-N-acetyl-D-mannosamine  (cytosol)
   Genes: g.2212.peg.835
   MetaNetX MNXR55976

9. beta-1,4-N-acetylmannosaminyltransferase, EC 2.4.1.187
   UDP-N-acetyl-D-mannosamine + Undecaprenyl diphospho N-acetyl-glucosamine <=> N-Acetyl-beta-D-mannosaminyl-1,4-N-acetyl-D- glucosaminyldiphosphoundecaprenol + proton + UDP  (cytosol)
   MetaNetX MNXR71097

10. UDP-N-acetyl-D-glucosamine 2-epimerase (Hydrolysis), EC 3.2.1.183, 5.1.3.14, 5.1.3.7
   Water + UDP-N-acetyl-alpha-D-glucosamine(2-) <=> N-acetyl-D-mannosamine + proton + UDP  (cytosol)
   Genes: g.2212.peg.835
   KEGG R00414; MetaNetX MNXR105025

11. UDP-N-Acetylglucosamine 4-Epimerase, EC 5.1.3.7
   UDP-N-acetyl-alpha-D-glucosamine(2-) <=> UDP-N-acetyl-D-galactosamine(2-)  (cytosol)
   Genes: g.2212.peg.676
   MetaNetX MNXR55978

12. UDP-N-acetylglucosamine 1-carboxyvinyltransferase (EC 2.5.1.7)
   Phosphoenolpyruvate + UDP-N-acetyl-alpha-D-glucosamine(2-) <=> hydrogenphosphate + UDP-N-acetyl-3-O-(1-carboxyvinyl)-D-glucosamine  (cytosol)
   Genes: g.2212.peg.1399
   MetaNetX MNXR55980

13. UDPgalactopyranose mutase, EC 5.4.99.9
   UDP-D-galactose(2-) => UDP-D-galacto-1,4-furanose  (cytosol)
   Genes: g.2212.peg.1313
   MetaNetX MNXR55999

Genes: g.2212.peg.1028, g.2212.peg.1571, g.2212.peg.2056, g.2212.peg.170, g.2212.peg.1475, 548476.7.1440.peg, g.2212.peg.835, g.2212.peg.676, g.2212.peg.1399, 548476.7.433_5_4.peg, g.2212.peg.1313